MapMan bin: Cell wall organisation > lignin > monolignol biosynthesis > hydroxycinnamoyl-CoA:quinate/shikimate O-hydroxycinnamoyltransferase (HCT)
Species: Miscanthus sinensis
Database: MapMan bin assignment (PLAZA 5.0)
Identifier: 21.6.1.1
Parent bin: Cell wall organisation > lignin > monolignol biosynthesis

Genes assigned to this bin (2):
- Misin07G405600
- Misin08G197400
